L-arginine biosynthesis in Xanthomonas cerealis pv. cerealis

Class: Amino-acid biosynthesis. Proteins placed by automatic annotation (unreviewed entries).

Sub-pathway: N(2)-acetyl-L-ornithine from L-glutamate
Step 2 of 4: acetylglutamate kinase (EC 2.7.2.8). Genes: E4A48_09910 (A0A514ED87)
  N-acetyl-L-glutamate + ATP = N-acetyl-L-glutamyl 5-phosphate + ADP [RHEA:14629]
Step 3 of 4: N-acetyl-gamma-glutamyl-phosphate reductase (EC 1.2.1.38). Genes: argC (E4A48_09900, A0A514ED72)
  N-acetyl-L-glutamate 5-semialdehyde + phosphate + NADP(+) = N-acetyl-L-glutamyl 5-phosphate + NADPH + H(+) [RHEA:21588]
Step 4 of 4: acetylornithine transaminase (EC 2.6.1.11). Genes: argD (E4A48_00595, A0A514E9A9)
  N(2)-acetyl-L-ornithine + 2-oxoglutarate = N-acetyl-L-glutamate 5-semialdehyde + L-glutamate [RHEA:18049]

Sub-pathway: carbamoyl phosphate from bicarbonate
Step 1 of 1: carbamoyl-phosphate synthase (glutamine-hydrolyzing) (EC 6.3.5.5). Genes: carA (E4A48_07810, A0A514EC53)
  hydrogencarbonate + L-glutamine + 2 ATP + H2O = carbamoyl phosphate + L-glutamate + 2 ADP + phosphate + 2 H(+) [RHEA:18633]
  L-glutamine + H2O = L-glutamate + NH4(+) [RHEA:15889]
Step 1 of 1: carbamoyl-phosphate synthase (glutamine-hydrolyzing) (EC 6.3.5.5); carbamoyl-phosphate synthase (ammonia) (EC 6.3.4.16). Genes: carB (E4A48_07800, A0A514EC54)
  hydrogencarbonate + L-glutamine + 2 ATP + H2O = carbamoyl phosphate + L-glutamate + 2 ADP + phosphate + 2 H(+) [RHEA:18633]
  hydrogencarbonate + NH4(+) + 2 ATP = carbamoyl phosphate + 2 ADP + phosphate + 2 H(+) [RHEA:18029]

Sub-pathway: L-arginine from L-ornithine and carbamoyl phosphate
Step 2 of 3: argininosuccinate synthase (EC 6.3.4.5). Genes: argG (E4A48_09920, A0A514EDV8)
  L-citrulline + L-aspartate + ATP = 2-(N(omega)-L-arginino)succinate + AMP + diphosphate + H(+) [RHEA:10932]
Step 3 of 3: argininosuccinate lyase (EC 4.3.2.1). Genes: argH (E4A48_09895, A0A514ED21)
  2-(N(omega)-L-arginino)succinate = fumarate + L-arginine [RHEA:24020]

Not placed at a step:
Member: N-acetylornithine carbamoyltransferase (EC 2.1.3.9). Genes: argF' (E4A48_09925, A0A514ED75)
  N(2)-acetyl-L-ornithine + carbamoyl phosphate = N(2)-acetyl-L-citrulline + phosphate + H(+) [RHEA:18609]
Member. Genes: argE' (E4A48_09915, A0A514ED74)
  N(2)-acetyl-L-citrulline + H2O = L-citrulline + acetate [RHEA:61092]
